Dimethylallyl diphosphate biosynthesis in Thrips palmi

Class: Isoprenoid biosynthesis. Proteins placed by automatic annotation (unreviewed entries).

Sub-pathway: dimethylallyl diphosphate from isopentenyl diphosphate
Step 1 of 1: isopentenyl-diphosphate Delta-isomerase (EC 5.3.3.2). Genes: LOC117651014 (A0A6P8ZZS7)
  isopentenyl diphosphate = dimethylallyl diphosphate [RHEA:23284]
